Organism: Gossypium hirsutum
Source: MapMan bin assignment (PLAZA 5.0)

Genes assigned to this bin (1):
- Gohir.A12G219300

MapMan bin: Lipid metabolism > glycerolipid biosynthesis > diacylglycerol > phosphatidate phosphatase (LPP-beta)
Identifier: 5.2.2.2
Parent bin: Lipid metabolism > glycerolipid biosynthesis > diacylglycerol
